A KEGG organism pathway
Organism: Streptomyces dangxiongensis (Prokaryotes > Bacteria > Actinomycetota > Streptomyces)
The steps and any description are KEGG's general ones. This genome's genes are matched to them by orthology.

Genes:
* D9753_24995: N-acetylmuramoyl-L-alanine amidase [K01448; EC 3.5.1.28]
* D9753_17570: peptidylprolyl isomerase [K03767; EC 5.2.1.8]

This pathway is Cationic antimicrobial peptide (CAMP) resistance - Streptomyces dangxiongensis.
KEGG pathway sdd01503
Class: Human Diseases > Drug resistance: antimicrobial

Cationic antimicrobial peptides (CAMPs) play an important role in host defense against microbial infection and are key components of the innate immune response. These are found among all classes of life ranging from prokaryotes to humans. In addition to the natural peptides, thousands of synthetic variants have been produced. CAMPs weaken the integrity of the bacterial inner and outer membranes and subsequently kill bacterial cells. On the other hand, bacteria have developed a number of mechanisms against CAMPs. These resistance mechanisms include decreased affinity to CAMPs by substitution of anionic cell surface constituents with cationic molecules; biosynthesis and crosslinking of cell envelope components; external trapping mechanisms that bind or neutralize the CAMPs by direct secretion of proteins, or the release of CAMPs binding molecules from the host cell surface; membrane efflux pumps; and production of peptidases.
